Pathway: Tyrosine metabolism - Romboutsia hominis
KEGG pathway rhom00350
Organism: Romboutsia hominis (Prokaryotes > Bacteria > Clostridia > Romboutsia)
The steps and any description are KEGG's general ones. This genome's genes are matched to them by orthology.
Only part of this genome's gene assignments is listed here.
Class: Metabolism > Amino acid metabolism

Reactions:
3,4-Dihydroxyphenylethyleneglycol <=> 3,4-Dihydroxymandelaldehyde. 3,4-Dihydroxyphenylethyleneglycol + NAD+ <=> 3,4-Dihydroxymandelaldehyde + NADH + H+ (R04880, EC 1.1.1.1). Catalysed by S-(hydroxymethyl)glutathione dehydrogenase / alcohol dehydrogenase: FRIFI_2766; acetaldehyde dehydrogenase / alcohol dehydrogenase: FRIFI_2556.
